A KEGG organism pathway
Organism: Serratia quinivorans (Prokaryotes > Bacteria > Enterobacteria > Serratia)
Genes are placed on KEGG's reference pathway by orthology. The organism may not use every step.
Only part of this genome's gene assignments is listed here.

[Reactions]
L-Selenocysteine => L-Alanine + Hydrogen selenide. L-Selenocysteine + Reduced acceptor <=> Hydrogen selenide + L-Alanine + Acceptor (R03599, EC 4.4.1.16). Catalysed by cysteine desulfurase / selenocysteine lyase: E4343_03760, E4343_05285.
Hydrogen selenide => Selenophosphoric acid. ATP + Hydrogen selenide + H2O <=> AMP + Selenophosphoric acid + Orthophosphate (R03595, EC 2.7.9.3). Catalysed by selenide, water dikinase: selD (E4343_02470).
L-Seryl-tRNA(Sec) + Selenophosphoric acid => L-Selenocysteinyl-tRNA(Sec). L-Seryl-tRNA(Sec) + Selenophosphoric acid <=> L-Selenocysteinyl-tRNA(Sec) + Orthophosphate (R08219, EC 2.9.1.1). Catalysed by L-seryl-tRNA(Ser) seleniumtransferase: E4343_15820, E4343_18890.
Selenate => Adenylyl selenate. ATP + Selenate <=> Diphosphate + Adenylyl selenate (R04929, EC 2.7.7.4). Catalysed by sulfate adenylyltransferase subunit 1: cysN (E4343_12465); sulfate adenylyltransferase subunit 2: cysD (E4343_12470).
Se-Methyl-L-selenocysteine => Methaneselenol. Se-Methyl-L-selenocysteine + H2O <=> Pyruvate + Ammonia + Methaneselenol (R09366, EC 4.4.1.1). Catalysed by cystathionine gamma-lyase: E4343_07990.
L-Selenocysteine => L-Selenocystathionine. O-Phosphorylhomoserine + L-Selenocysteine <=> L-Selenocystathionine + Orthophosphate (R04944, EC 2.5.1.48). Catalysed by cystathionine gamma-synthase: metB (E4343_16875).
L-Selenocystathionine => Selenohomocysteine. L-Selenocystathionine + H2O <=> Selenohomocysteine + Ammonia + Pyruvate (R04941, EC 4.4.1.13). Catalysed by cysteine-S-conjugate beta-lyase: metC (E4343_19705); cysteine-S-conjugate beta-lyase: E4343_02115, E4343_04845, E4343_22650.
Selenohomocysteine => L-Selenomethionine. Selenohomocysteine + 5-Methyltetrahydropteroyltri-L-glutamate <=> L-Selenomethionine + Tetrahydropteroyltri-L-glutamate (R09365, EC 2.1.1.13, 2.1.1.14). Catalysed by 5-methyltetrahydrofolate--homocysteine methyltransferase: metH (E4343_18335); 5-methyltetrahydropteroyltriglutamate--homocysteine methyltransferase: E4343_00115, metE (E4343_15050).
L-Selenomethionine => Methaneselenol. L-Selenomethionine + H2O <=> Methaneselenol + Ammonia + 2-Oxobutanoate (R04770, EC 4.4.1.1, 4.4.1.11). Catalysed by cystathionine gamma-lyase: E4343_07990; methionine-gamma-lyase: E4343_12575.
L-Selenomethionine => Selenomethionyl-tRNA(Met). ATP + L-Selenomethionine + tRNA(Met) <=> AMP + Diphosphate + Selenomethionyl-tRNA(Met) (R04773, EC 6.1.1.10). Catalysed by methionyl-tRNA synthetase: metG (E4343_08275).
L-Selenocysteine => L-Selenocystathionine. O-Succinyl-L-homoserine + L-Selenocysteine <=> L-Selenocystathionine + Succinate (R04946, EC 2.5.1.48). Catalysed by cystathionine gamma-synthase: metB.
Selenate => Selenite. Selenite + H2O + Ferricytochrome c <=> Selenate + Ferrocytochrome c (R07229, EC 1.97.1.9). Catalysed by Tat-targeted selenate reductase subunit YnfE: E4343_07700.
Selenite => Hydrogen selenide. Hydrogen selenide + 3 NADP+ + 3 H2O <=> Selenite + 3 NADPH + 5 H+ (R03596, EC 1.8.1.9). Catalysed by thioredoxin reductase (NADPH): trxB (E4343_07730).
Methylselenic acid => Methaneselenol. 2 NADPH + 2 H+ + Methylselenic acid <=> 2 NADP+ + 2 H2O + Methaneselenol (R09372, EC 1.8.1.9). Catalysed by thioredoxin reductase (NADPH): trxB.

This pathway is Selenocompound metabolism - Serratia quinivorans.
KEGG pathway squ00450
Class: Metabolism > Metabolism of other amino acids
